2714358.3 (emmamglass/ProbioticsAndWomensHealth): Vitamin B6 metabolism
Organism: Pusillibacter faecalis
11 reactions and 7 genes.
The model file names no subsystems; reactions are grouped by the subsystem or pathway that their identifiers have in BiGG, VMH, KEGG or MetaCyc, so a group may be only a fragment of its pathway.
Identifiers like vai:BU251_05460 are KEGG genes, often of other species, which seem to stand in for this genome's matching genes.

1. Pyridoxine:oxygen oxidoreductase (deaminating), EC 1.1.3.12, 1.4.3.5
   Pyridoxol + O2 => Pyridoxal + H2O2  (cytosol)
   Genes: vai:BU251_05460

2. Rxnbwi-11.D, EC 2.7.1.35
   ATP + Pyridoxal <=> ADP + Pyridoxal phosphate + H+  (cytosol)
   Genes: obj:EIO64_10665

3. Pyridoxamine:oxygen oxidoreductase (deaminating), EC 1.4.3.5
   PM + H2O + O2 => NH3 + H2O2 + Pyridoxal  (cytosol)
   Genes: vai:BU251_05460

4. 2.7.1.35 (Plastidal), EC 2.7.1.-
   ATP + Pyridoxol <=> ADP + H+ + Pyridoxine phosphate  (cytosol)
   Genes: obj:EIO64_10665

5. 1.4.3.5 (Plastidal)
   Pyridoxine phosphate + O2 => Pyridoxal phosphate + H2O2  (cytosol)
   Genes: vai:BU251_05460

6. 2.7.1.35 (Plastidal)
   ATP + PM <=> ADP + H+ + Pyridoxamine phosphate  (cytosol)
   Genes: obj:EIO64_10665

7. 1.4.3.5 (Plastidal)
   Pyridoxamine phosphate + H2O + O2 => NH3 + Pyridoxal phosphate + H2O2  (cytosol)
   Genes: vai:BU251_05460

8. NAD-dependent threonine 4-phosphate dehydrogenase, EC 1.1.1.262
   4-(Phosphonooxy)-threonine + NAD <=> 2-Amino-3-oxo-4-phosphonooxybutyrate + NADH + H+  (cytosol)
   Genes: rhj:HZY79_12550 or rhk:Kim5_PC00514

9. rxn05116
   H+ + 2-Amino-3-oxo-4-phosphonooxybutyrate => 3-Amino-2-oxopropyl phosphate + CO2  (cytosol)
   Genes: rhj:HZY79_12550 or rhk:Kim5_PC00514

10. O-Phospho-4-hydroxy-L-threonine phospho-lyase (adding water), EC 4.2.3.1
   H2O + 4-(Phosphonooxy)-threonine => 4-Hydroxy-L-threonine + Phosphate  (cytosol)
   Genes: obj:EIO64_01110 or obj:EIO64_16375

11. O-Phospho-4-hydroxy-L-threonine:2-oxoglutarate aminotransferase, EC 2.6.1.52
   4-(Phosphonooxy)-threonine + 2-Oxoglutarate <=> 2-Oxo-3-hydroxy-4-phosphobutanoate + L-Glutamate  (cytosol)
   Genes: obj:EIO64_03240

Genes: vai:BU251_05460, obj:EIO64_10665, rhj:HZY79_12550, rhk:Kim5_PC00514, obj:EIO64_01110, obj:EIO64_16375, obj:EIO64_03240